A KEGG organism pathway
Organism: Acinetobacter seifertii (Prokaryotes > Bacteria > other Gammaproteobacteria > Acinetobacter)
Derived from the reference map by orthology, which does not show that the pathway is active here.

Reaction sequence 1 (genes listed for only part of it):
Step 1: L-Tyrosine <=> 3-(4-Hydroxyphenyl)pyruvate. L-Tyrosine + 2-Oxoglutarate <=> 3-(4-Hydroxyphenyl)pyruvate + L-Glutamate (R00734, EC 2.6.1.1, 2.6.1.57, 2.6.1.9). Catalysed by aspartate aminotransferase: I8T81_05015, I8T81_15330; histidinol-phosphate aminotransferase: I8T81_15660; aromatic-amino-acid transaminase: I8T81_18370.
Step 2: 3-(4-Hydroxyphenyl)pyruvate => Homogentisate. 3-(4-Hydroxyphenyl)pyruvate + Oxygen <=> Homogentisate + CO2 (R02521, EC 1.13.11.27). Catalysed by 4-hydroxyphenylpyruvate dioxygenase: hppD (I8T81_00330).
Step 3: Homogentisate => 4-Maleylacetoacetate. Reaction R02519. No gene is listed for this step.
Step 4: 4-Maleylacetoacetate <=> 4-Fumarylacetoacetate (R03181, EC 5.2.1.2). Catalysed by maleylacetoacetate isomerase: maiA (I8T81_00345).
Step 5: 4-Fumarylacetoacetate => Acetoacetate + Fumarate. Acetoacetate + Fumarate <=> 4-Fumarylacetoacetate + H2O (R01364, EC 3.7.1.2). Catalysed by fumarylacetoacetase: fahA (I8T81_00350).

Further reactions:
- 5-Carboxymethyl-2-hydroxymuconate <=> 5-Carboxy-2-oxohept-3-enedioate (R04379, EC 5.3.3.10). Catalysed by 5-carboxymethyl-2-hydroxymuconate isomerase: I8T81_07250.
- L-Tyrosine => 3,4-Dihydroxy-L-phenylalanine. L-Tyrosine + Oxygen <=> 3,4-Dihydroxy-L-phenylalanine + H2O (R00731, EC 1.14.18.1). Catalysed by tyrosinase: I8T81_09045.
- 3,4-Dihydroxyphenylacetaldehyde => 3,4-Dihydroxyphenylacetate. 3,4-Dihydroxyphenylacetaldehyde + NAD+ + H2O <=> 3,4-Dihydroxyphenylacetate + NADH + H+ (R03300, EC 1.2.1.39). Catalysed by phenylacetaldehyde dehydrogenase: I8T81_08750.
- 5,6-Dihydroxyindole => Indole-5,6-quinone. 2 5,6-Dihydroxyindole + Oxygen <=> 2 Indole-5,6-quinone + 2 H2O (R04884, EC 1.14.18.1). Catalysed by tyrosinase: I8T81_09045.
- Tyramine => 4-Hydroxyphenylacetaldehyde. Tyramine + H2O + Oxygen <=> 4-Hydroxyphenylacetaldehyde + Ammonia + Hydrogen peroxide (R02382, EC 1.4.3.21). Catalysed by primary-amine oxidase: tynA (I8T81_08740).
- 4-Hydroxyphenylacetaldehyde <=> 4-Hydroxyphenylacetate. 4-Hydroxyphenylacetaldehyde + NAD+ + H2O <=> 4-Hydroxyphenylacetate + NADH + H+ (R02695, EC 1.2.1.39). Catalysed by phenylacetaldehyde dehydrogenase: I8T81_08750.
- 2,5-Dihydroxybenzoate => Maleylpyruvate. 2,5-Dihydroxybenzoate + Oxygen <=> Maleylpyruvate (R02656, EC 1.13.11.4). Catalysed by gentisate 1,2-dioxygenase: I8T81_08995.
- Maleylpyruvate <=> 3-Fumarylpyruvate (R03868, EC 5.2.1.4). Catalysed by maleylpyruvate isomerase: maiA (I8T81_09005).
- 3-Fumarylpyruvate => Pyruvate + Fumarate. 3-Fumarylpyruvate + H2O <=> Fumarate + Pyruvate (R01085, EC 3.7.1.20). Catalysed by fumarylpyruvate hydrolase: I8T81_09010.
- 4-Hydroxyphenylacetate => 3,4-Dihydroxyphenylacetate. 4-Hydroxyphenylacetate + Oxygen + NADH + H+ <=> 3,4-Dihydroxyphenylacetate + NAD+ + H2O (R02698, EC 1.14.14.9). Catalysed by 4-hydroxyphenylacetate 3-hydroxylase, reductase component: I8T81_08730.
- L-Tyrosine => Dopaquinone. 3,4-Dihydroxy-L-phenylalanine + L-Tyrosine + Oxygen <=> Dopaquinone + 3,4-Dihydroxy-L-phenylalanine + H2O (R02078, EC 1.14.18.1). Catalysed by tyrosinase: I8T81_09045.
- Succinate semialdehyde => Succinate. Succinate semialdehyde + NAD+ + H2O <=> Succinate + NADH + H+ (R00713, EC 1.2.1.16). Catalysed by succinate-semialdehyde dehydrogenase / glutarate-semialdehyde dehydrogenase: I8T81_01170, I8T81_14750.
- Succinate semialdehyde => Succinate. Succinate semialdehyde + NADP+ + H2O <=> Succinate + NADPH + H+ (R00714, EC 1.2.1.16, 1.2.1.79). Catalysed by succinate-semialdehyde dehydrogenase / glutarate-semialdehyde dehydrogenase: I8T81_01170, I8T81_14750.
- Dopamine => 3,4-Dihydroxyphenylacetaldehyde. Dopamine + H2O + Oxygen <=> 3,4-Dihydroxyphenylacetaldehyde + Ammonia + Hydrogen peroxide (R04300, EC 1.4.3.21). Catalysed by primary-amine oxidase: tynA.
- 3,4-Dihydroxyphenylethyleneglycol <=> 3,4-Dihydroxymandelaldehyde. 3,4-Dihydroxyphenylethyleneglycol + NAD+ <=> 3,4-Dihydroxymandelaldehyde + NADH + H+ (R04880, EC 1.1.1.1). Catalysed by alcohol dehydrogenase: I8T81_03960, I8T81_07540, I8T81_08585, I8T81_09270; S-(hydroxymethyl)glutathione dehydrogenase / alcohol dehydrogenase: I8T81_09725; alcohol dehydrogenase: I8T81_07240.

The pathway described above: Tyrosine metabolism - Acinetobacter seifertii
KEGG pathway asei00350
Class: Metabolism > Amino acid metabolism
